One subsystem of EMBL GEMs Chromobacterium subtsugae PRAA4 1, a genome-scale metabolic model of Chromobacterium subtsugae PRAA4 1: 14 reactions and 17 genes.
The model file names no subsystems; reactions are grouped by the subsystem or pathway that their identifiers have in BiGG, VMH, KEGG or MetaCyc, so a group may be only a fragment of its pathway.

1. Phosphoribosylpyrophosphate synthetase, EC 2.7.6.1
   ATP + Alpha-D-Ribose 5-phosphate <-> AMP + H+ + 5-Phospho-alpha-D-ribose 1-diphosphate  (cytosol)
   Genes: U6151_RS20890 or WP_052941696.1

2. ATP phosphoribosyltransferase, EC 2.4.2.17
   ATP + 5-Phospho-alpha-D-ribose 1-diphosphate -> Diphosphate + 1-(5-Phosphoribosyl)-ATP  (cytosol)
   Genes: hisG

3. Phosphoribosyl-ATP pyrophosphatase, EC 3.6.1.31
   H2O + 1-(5-Phosphoribosyl)-ATP -> H+ + Diphosphate + 1-(5-Phosphoribosyl)-AMP  (cytosol)
   Genes: U6151_RS03005

4. Phosphoribosyl-AMP cyclohydrolase, EC 3.5.4.19
   H2O + 1-(5-Phosphoribosyl)-AMP -> 1-(5-Phosphoribosyl)-5-[(5-phosphoribosylamino)methylideneamino]imidazole-4-carboxamide  (cytosol)
   Genes: WP_047237452.1

5. 1-(5-phosphoribosyl)-5-[(5-phosphoribosylamino)methylideneamino)imidazole-4-carboxamide isomerase, EC 5.3.1.16
   1-(5-Phosphoribosyl)-5-[(5-phosphoribosylamino)methylideneamino]imidazole-4-carboxamide <-> 5-[(5-phospho-1-deoxyribulos-1-ylamino)methylideneamino]-1-(5-phosphoribosyl)imidazole-4-carboxamide  (cytosol)
   Genes: hisA

6. Imidazole-glycerol-3-phosphate synthase, EC 4.1.3.-
   L-Glutamine + 5-[(5-phospho-1-deoxyribulos-1-ylamino)methylideneamino]-1-(5-phosphoribosyl)imidazole-4-carboxamide -> 5-Amino-1-(5-Phospho-D-ribosyl)imidazole-4-carboxamide + D-erythro-1-(Imidazol-4-yl)glycerol 3-phosphate + L-Glutamate + H+  (cytosol)
   Genes: hisH and hisF

7. Imidazoleglycerol-phosphate dehydratase, EC 4.2.1.19
   D-erythro-1-(Imidazol-4-yl)glycerol 3-phosphate -> H2O + 3-(Imidazol-4-yl)-2-oxopropyl phosphate  (cytosol)
   Genes: hisB

8. Histidinol-phosphate transaminase, EC 2.6.1.9
   L-Glutamate + 3-(Imidazol-4-yl)-2-oxopropyl phosphate -> 2-Oxoglutarate + L-Histidinol phosphate  (cytosol)
   Genes: WP_065202153.1

9. Histidinol-phosphatase, EC 3.1.3.15
   H2O + L-Histidinol phosphate -> L-Histidinol + Phosphate  (cytosol)
   Genes: gmhB or WP_047238223.1

10. Histidinol dehydrogenase, EC 1.1.1.23
   H2O + L-Histidinol + 2 NAD+ -> 3 H+ + L-Histidine + 2 NADH  (cytosol)
   Genes: WP_065202154.1

11. Histidase r, EC 4.3.1.3
   L-Histidine -> Ammonium + Urocanate  (cytosol)
   Genes: hutH or hutH

12. Urocanase, EC 4.2.1.49
   H2O + Urocanate -> 4-Imidazolone-5-propanoate  (cytosol)
   Genes: WP_065202373.1

13. Imidazolonepropionase, EC 3.5.2.7
   H2O + 4-Imidazolone-5-propanoate -> H+ + N-Formimidoyl-L-glutamate  (cytosol)
   Genes: hutI

14. Formimidoylglutamase, EC 3.5.3.8
   H+ + H2O + N-Formimidoyl-L-glutamate -> L-Glutamate + Formamide  (cytosol)
   Genes: WP_080509509.1

Genes: hisG, WP_080509509.1, hutH, WP_065202154.1, gmhB, WP_047238223.1, WP_065202153.1, hisH, hisF, hisB, hutI, WP_047237452.1, U6151_RS03005, hisA, U6151_RS20890, WP_052941696.1, WP_065202373.1

Subsystem: Histidine metabolism